A KEGG organism pathway
Organism: Octopus bimaculoides (California two-spot octopus) (Eukaryotes > Animals > other Protostomes > Mollusks)
The steps and any description are KEGG's general ones. This genome's genes are matched to them by orthology.

Reactions
  (Glc)3 (GlcNAc)2 (Man)9 (PP-Dol)1 + Protein asparagine => Dolichyl diphosphate + (Glc)3 (GlcNAc)2 (Man)9 (Asn)1. Protein asparagine + G00008 <=> Dolichyl diphosphate + G00009 (R05976, EC 2.4.99.18). Catalysed by dolichyl-diphosphooligosaccharide---protein glycosyltransferase: 106881117, 106874680; dolichyl-diphosphooligosaccharide---protein glycosyltransferase subunit 1 (ribophorin I): 106877058; dolichyl-diphosphooligosaccharide---protein glycosyltransferase subunit 2 (ribophorin II): 106875807; dolichyl-diphosphooligosaccharide---protein glycosyltransferase subunit DAD1/OST2: 106881992; dolichyl-diphosphooligosaccharide---protein glycosyltransferase subunit DDOST/WBP1: 106868972; dolichyl-diphosphooligosaccharide---protein glycosyltransferase subunit MAGT1/TUSC3: 106867772; oligosaccharyltransferase complex subunit OSTC: 106870328.
  (GlcNAc)2 (Man)9 (Asn)1 => (GlcNAc)2 (Man)8 (Asn)1. H2O + G00011 <=> D-Mannose + G10694 (R06722, EC 3.2.1.209). Catalysed by endoplasmic reticulum Man9GlcNAc2 1,2-alpha-mannosidase: 106884360.
  (GlcNAc)2 (Man)8 (Asn)1 => (GlcNAc)2 (Man)5 (Asn)1. G10694 + 3 H2O <=> G00012 + 3 D-Mannose (R12479, EC 3.2.1.113). Catalysed by mannosyl-oligosaccharide alpha-1,2-mannosidase: 106870512.
  (GlcNAc)2 (Man)5 (Asn)1 => (GlcNAc)3 (Man)5 (Asn)1. UDP-N-acetyl-D-glucosamine + G00012 <=> UDP + G00013 (R05983, EC 2.4.1.101). Catalysed by alpha-1,3-mannosyl-glycoprotein beta-1,2-N-acetylglucosaminyltransferase: 106874412.
  (GlcNAc)3 (Man)5 (Asn)1 => (GlcNAc)3 (Man)3 (Asn)1. G00013 + 2 H2O <=> G00014 + 2 alpha-D-Mannose (R05984, EC 3.2.1.114). Catalysed by alpha-mannosidase II: 106875435, 106875688.
  (GlcNAc)3 (Man)3 (Asn)1 => (GlcNAc)4 (Man)3 (Asn)1. UDP-N-acetyl-D-glucosamine + G00014 <=> UDP + G00015 (R05985, EC 2.4.1.143). Catalysed by alpha-1,6-mannosyl-glycoprotein beta-1,2-N-acetylglucosaminyltransferase: 106880532.
  (GlcNAc)4 (Man)3 (Asn)1 => Core fucose. GDP-L-fucose + G00015 <=> GDP + Core fucose (R05988, EC 2.4.1.68). Catalysed by glycoprotein 6-alpha-L-fucosyltransferase: 106882187.
  (GlcNAc)4 (Man)3 (Asn)1 => (GlcNAc)4 (Man)3 (Xyl)1 (Asn)1. UDP-D-xylose + G00015 <=> UDP + G00179 (R06016, EC 2.4.2.38). Catalysed by glycoprotein 2-beta-D-xylosyltransferase: 106877045, 106875510.
  (GlcNAc)4 (Man)3 (Xyl)1 (Asn)1 => (GlcNAc)4 (LFuc)1 (Man)3 (Xyl)1 (Asn)1. GDP-L-fucose + G00179 <=> GDP + G13056 (R09318, EC 2.4.1.214). Catalysed by glycoprotein 3-alpha-L-fucosyltransferase: 106882619, 106876232, 106876522.
  (GlcNAc)3 (Man)3 (Asn)1 => (GlcNAc)3 (LFuc)1 (Man)3 (Asn)1. GDP-L-fucose + G00014 <=> GDP + G10770 (R09319, EC 2.4.1.68). Catalysed by glycoprotein 6-alpha-L-fucosyltransferase: 106882187.
  (Gal)1 (GlcNAc)3 (LFuc)1 (Man)3 (Asn)1 => (Gal)1 (GlcNAc)2 (LFuc)1 (Man)3 (Asn)1. G13057 + H2O <=> N-Acetyl-D-glucosamine + G13058 (R09323, EC 3.2.1.52). Catalysed by hexosaminidase: 106882370.
  (GlcNAc)3 (LFuc)1 (Man)3 (Asn)1 => (GlcNAc)3 (LFuc)2 (Man)3. GDP-L-fucose + G10770 <=> GDP + G05477 (R11318, EC 2.4.1.214). Catalysed by glycoprotein 3-alpha-L-fucosyltransferase: 106882619, 106876232, 106876522.
  UDP-N-acetyl-D-glucosamine + N-Acetyl-D-glucosaminyldiphosphodolichol <=> UDP + N,N'-Chitobiosyldiphosphodolichol (R05970, EC 2.4.1.141). Catalysed by beta-1,4-N-acetylglucosaminyltransferase: 106872311; beta-1,4-N-acetylglucosaminyltransferase: 106883235.
  GDP-D-mannose + N,N'-Chitobiosyldiphosphodolichol <=> GDP + G00003 (R05972, EC 2.4.1.142). Catalysed by beta-1,4-mannosyltransferase: 106882808.
  GDP-D-mannose + G00003 <=> GDP + G00004 (R05973, EC 2.4.1.132). Catalysed by alpha-1,3/alpha-1,6-mannosyltransferase: 106873336.
  UDP-N-acetyl-D-glucosamine + G00015 <=> UDP + G00020 (R05987, EC 2.4.1.145). Catalysed by alpha-1,3-mannosylglycoprotein beta-1,4-N-acetylglucosaminyltransferase A/B: 106871368.
  G00005 + GDP-D-mannose <=> G10526 + GDP (R06127, EC 2.4.1.131). Catalysed by alpha-1,2-mannosyltransferase: 106869257.
  G10526 + GDP-D-mannose <=> G00006 + GDP (R06128, EC 2.4.1.131). Catalysed by alpha-1,2-mannosyltransferase: 106869257.
  GDP-D-mannose + G00004 <=> GDP + G00005 (R06238, EC 2.4.1.257). Catalysed by alpha-1,3/alpha-1,6-mannosyltransferase: 106873336.
  Dolichyl phosphate D-mannose + G00006 <=> Dolichyl phosphate + G10595 (R06258, EC 2.4.1.258). Catalysed by alpha-1,3-mannosyltransferase: 106874294.
  Dolichyl phosphate D-mannose + G10596 <=> Dolichyl phosphate + G10597 (R06260, EC 2.4.1.260). Catalysed by alpha-1,6-mannosyltransferase: 106867594.
  Dolichyl phosphate D-mannose + G10597 <=> Dolichyl phosphate + G00007 (R06261, EC 2.4.1.261). Catalysed by alpha-1,2-mannosyltransferase: 106873572.

Interactions and regulation (reference wiring, genes placed by orthology)
  Key: -> activation, -| inhibition, => induced expression, =| repressed expression, --- binding, -+- dissociation, ..> indirect effect, -/- lost interaction, ... state change.
  106884360 [MAN1B] is linked to 106870512 [MAN1A_C] (relation type not given)
  106870512 [MAN1A_C] is linked to 106874412 [MGAT1] (relation type not given)
  106874412 [MGAT1] is linked to 106875435 [MAN2]/106875688 [MAN2] (relation type not given)
  106875435 [MAN2]/106875688 [MAN2] is linked to 106880532 [MGAT2] (relation type not given)
  106880532 [MGAT2] is linked to 106877045 [XYLT]/106875510 [XYLT] (relation type not given)
  106877045 [XYLT]/106875510 [XYLT] is linked to 106882619 [glycoprotein 3-alpha-L-fucosyltransferase]/106876232 [glycoprotein 3-alpha-L-fucosyltransferase]/106876522 [glycoprotein 3-alpha-L-fucosyltransferase] (relation type not given)
  106882619 [glycoprotein 3-alpha-L-fucosyltransferase]/106876232 [glycoprotein 3-alpha-L-fucosyltransferase]/106876522 [glycoprotein 3-alpha-L-fucosyltransferase] is linked to 106868116 [HEXA_B] group (106868116 [HEXA_B], 106867497 [HEXA_B], 106883537 [HEXA_B], 106870398 [HEXA_B], 106875884 [HEXA_B], 106878756 [HEXA_B]) (relation type not given)

Other genes on the map
  106869556: uncharacterized protein LOC106869556 [K05529; EC 2.4.1.232]
  106868997: uncharacterized protein LOC106868997 [K05529; EC 2.4.1.232]
  106868116: beta-hexosaminidase subunit alpha [K12373; EC 3.2.1.52]
  106867497: beta-hexosaminidase isoform X1 [K12373; EC 3.2.1.52]
  106883537: N,N'-diacetylchitobiase [K12373; EC 3.2.1.52]
  106870398: beta-hexosaminidase subunit beta [K12373; EC 3.2.1.52]
  106875884: beta-hexosaminidase [K12373; EC 3.2.1.52]
  106878756: beta-hexosaminidase subunit beta [K12373; EC 3.2.1.52]
  106880878: uncharacterized protein LOC106880878 isoform X1 [K09673; EC 2.8.2.-]

The pathway described above: Various types of N-glycan biosynthesis - Octopus bimaculoides (California two-spot octopus)
KEGG pathway obi00513
Class: Metabolism > Glycan biosynthesis and metabolism

Modules complete in this genome
  N-glycosylation by oligosaccharyltransferase (M00072)
